Organism: Liquorilactobacillus oeni DSM 19972. Proteins placed by automatic annotation (unreviewed entries).

Member: beta-ketoacyl-[acyl-carrier-protein] synthase III (EC 2.3.1.180). Genes: fabH (FD46_GL001204, A0A0R1MGE7)
  malonyl-[ACP] + acetyl-CoA + H(+) = 3-oxobutanoyl-[ACP] + CO2 + CoA [RHEA:12080]
Member: 3-oxoacyl-[acyl-carrier-protein] reductase (EC 1.1.1.100). Genes: FD46_GL001207 (A0A0R1M9R7)
  a (3R)-hydroxyacyl-[ACP] + NADP(+) = a 3-oxoacyl-[ACP] + NADPH + H(+) [RHEA:17397]
Member: beta-ketoacyl-[acyl-carrier-protein] synthase I (EC 2.3.1.41); beta-ketoacyl-[acyl-carrier-protein] synthase II (EC 2.3.1.179). Genes: FD46_GL001208 (A0A0R1MLS3)
  a fatty acyl-[ACP] + malonyl-[ACP] + H(+) = a 3-oxoacyl-[ACP] + holo-[ACP] + CO2 [RHEA:22836]
  (9Z)-hexadecenoyl-[ACP] + malonyl-[ACP] + H(+) = 3-oxo-(11Z)-octadecenoyl-[ACP] + holo-[ACP] + CO2 [RHEA:55040]
Other members. Genes: FD46_GL001209 (A0A0R1MAS1), acpP (FD46_GL001828, A0A0R1MFK4), acpP (FD46_GL001205, A0A0R1MI76), FD46_GL000535 (A0A0R1MIM4)

Pathway: fatty acid biosynthesis (lipid metabolism) in Liquorilactobacillus oeni DSM 19972.
